Organism: Tarenaya hassleriana
Source: PlantRegMap (part 1 of 3)
Method: promoter scan with the factor's binding motif, no further support

Genes with the motif in their promoter (5813):
LOC104798328, LOC104798344, LOC104798347, LOC104798350, LOC104798367, LOC104798370, LOC104798376, LOC104798382, LOC104798388, LOC104798389, LOC104798402, LOC104798403, LOC104798412, LOC104798414, LOC104798415, LOC104798416, LOC104798420, LOC104798422, LOC104798424, LOC104798428, LOC104798438, LOC104798441, LOC104798446, LOC104798458, LOC104798471,
LOC104798477, LOC104798478, LOC104798480, LOC104798482, LOC104798488, LOC104798491, LOC104798493, LOC104798496, LOC104798501, LOC104798506, LOC104798513, LOC104798525, LOC104798529, LOC104798532, LOC104798536, LOC104798538, LOC104798543, LOC104798568, LOC104798569, LOC104798570, LOC104798572, LOC104798577, LOC104798578, LOC104798579, LOC104798585,
LOC104798595, LOC104798597, LOC104798608, LOC104798610, LOC104798623, LOC104798627, LOC104798631, LOC104798634, LOC104798641, LOC104798642, LOC104798645, LOC104798662, LOC104798664, LOC104798665, LOC104798674, LOC104798676, LOC104798679, LOC104798683, LOC104798690, LOC104798692, LOC104798694, LOC104798699, LOC104798703, LOC104798710, LOC104798722,
LOC104798729, LOC104798737, LOC104798742, LOC104798747, LOC104798754, LOC104798770, LOC104798776, LOC104798782, LOC104798783, LOC104798787, LOC104798792, LOC104798795, LOC104798797, LOC104798798, LOC104798817, LOC104798835, LOC104798837, LOC104798838, LOC104798845, LOC104798848, LOC104798849, LOC104798856, LOC104798857, LOC104798864, LOC104798870,
LOC104798888, LOC104798892, LOC104798895, LOC104798898, LOC104798899, LOC104798902, LOC104798908, LOC104798909, LOC104798916, LOC104798917, LOC104798928, LOC104798933, LOC104798937, LOC104798942, LOC104798947, LOC104798948, LOC104798955, LOC104798957, LOC104798958, LOC104798975, LOC104798976, LOC104798979, LOC104798982, LOC104798983, LOC104798985,
LOC104798988, LOC104798989, LOC104798994, LOC104799000, LOC104799003, LOC104799008, LOC104799014, LOC104799020, LOC104799026, LOC104799035, LOC104799041, LOC104799042, LOC104799044, LOC104799056, LOC104799060, LOC104799064, LOC104799073, LOC104799078, LOC104799079, LOC104799083, LOC104799088, LOC104799090, LOC104799094, LOC104799097, LOC104799109,
LOC104799111, LOC104799113, LOC104799114, LOC104799115, LOC104799128, LOC104799137, LOC104799143, LOC104799147, LOC104799151, LOC104799160, LOC104799165, LOC104799168, LOC104799173, LOC104799182, LOC104799186, LOC104799188, LOC104799190, LOC104799191, LOC104799194, LOC104799195, LOC104799198, LOC104799201, LOC104799204, LOC104799210, LOC104799218,
LOC104799221, LOC104799229, LOC104799230, LOC104799231, LOC104799236, LOC104799237, LOC104799251, LOC104799253, LOC104799255, LOC104799262, LOC104799268, LOC104799271, LOC104799275, LOC104799280, LOC104799283, LOC104799284, LOC104799292, LOC104799300, LOC104799320, LOC104799322, LOC104799330, LOC104799331, LOC104799336, LOC104799337, LOC104799338,
LOC104799342, LOC104799345, LOC104799348, LOC104799350, LOC104799351, LOC104799352, LOC104799356, LOC104799363, LOC104799364, LOC104799366, LOC104799370, LOC104799372, LOC104799392, LOC104799401, LOC104799405, LOC104799413, LOC104799417, LOC104799422, LOC104799424, LOC104799434, LOC104799441, LOC104799450, LOC104799455, LOC104799477, LOC104799478,
LOC104799488, LOC104799491, LOC104799498, LOC104799500, LOC104799508, LOC104799529, LOC104799530, LOC104799537, LOC104799538, LOC104799541, LOC104799543, LOC104799545, LOC104799555, LOC104799558, LOC104799559, LOC104799567, LOC104799571, LOC104799572, LOC104799579, LOC104799586, LOC104799595, LOC104799602, LOC104799607, LOC104799611, LOC104799623,
LOC104799626, LOC104799632, LOC104799635, LOC104799636, LOC104799645, LOC104799654, LOC104799671, LOC104799684, LOC104799687, LOC104799696, LOC104799704, LOC104799712, LOC104799713, LOC104799720, LOC104799721, LOC104799750, LOC104799752, LOC104799759, LOC104799760, LOC104799771, LOC104799779, LOC104799780, LOC104799782, LOC104799786, LOC104799787,
LOC104799789, LOC104799795, LOC104799806, LOC104799807, LOC104799819, LOC104799820, LOC104799821, LOC104799822, LOC104799823, LOC104799827, LOC104799831, LOC104799833, LOC104799837, LOC104799840, LOC104799842, LOC104799844, LOC104799848, LOC104799851, LOC104799852, LOC104799866, LOC104799877, LOC104799901, LOC104799908, LOC104799913, LOC104799914,
LOC104799917, LOC104799918, LOC104799927, LOC104799930, LOC104799935, LOC104799936, LOC104799938, LOC104799939, LOC104799940, LOC104799942, LOC104799944, LOC104799963, LOC104799967, LOC104799976, LOC104799978, LOC104799980, LOC104799983, LOC104799990, LOC104800003, LOC104800004, LOC104800028, LOC104800033, LOC104800036, LOC104800038, LOC104800042,
LOC104800048, LOC104800049, LOC104800074, LOC104800081, LOC104800094, LOC104800096, LOC104800108, LOC104800115, LOC104800117, LOC104800120, LOC104800126, LOC104800143, LOC104800144, LOC104800146, LOC104800150, LOC104800155, LOC104800156, LOC104800167, LOC104800171, LOC104800172, LOC104800174, LOC104800185, LOC104800187, LOC104800194, LOC104800197,
LOC104800199, LOC104800200, LOC104800202, LOC104800204, LOC104800206, LOC104800208, LOC104800210, LOC104800213, LOC104800214, LOC104800223, LOC104800226, LOC104800229, LOC104800230, LOC104800236, LOC104800241, LOC104800244, LOC104800245, LOC104800247, LOC104800255, LOC104800268, LOC104800271, LOC104800273, LOC104800283, LOC104800284, LOC104800286,
LOC104800294, LOC104800299, LOC104800301, LOC104800306, LOC104800309, LOC104800313, LOC104800318, LOC104800320, LOC104800323, LOC104800327, LOC104800329, LOC104800333, LOC104800338, LOC104800339, LOC104800349, LOC104800353, LOC104800363, LOC104800372, LOC104800376, LOC104800378, LOC104800379, LOC104800383, LOC104800387, LOC104800390, LOC104800391,
LOC104800393, LOC104800413, LOC104800417, LOC104800424, LOC104800425, LOC104800428, LOC104800432, LOC104800433, LOC104800435, LOC104800442, LOC104800443, LOC104800444, LOC104800452, LOC104800455, LOC104800464, LOC104800465, LOC104800481, LOC104800483, LOC104800487, LOC104800496, LOC104800504, LOC104800506, LOC104800522, LOC104800524, LOC104800529,
LOC104800530, LOC104800536, LOC104800537, LOC104800538, LOC104800540, LOC104800552, LOC104800553, LOC104800559, LOC104800560, LOC104800562, LOC104800574, LOC104800586, LOC104800588, LOC104800590, LOC104800592, LOC104800612, LOC104800613, LOC104800615, LOC104800624, LOC104800628, LOC104800629, LOC104800637, LOC104800654, LOC104800663, LOC104800665,
LOC104800673, LOC104800674, LOC104800678, LOC104800679, LOC104800686, LOC104800691, LOC104800692, LOC104800693, LOC104800697, LOC104800700, LOC104800701, LOC104800715, LOC104800719, LOC104800725, LOC104800728, LOC104800730, LOC104800731, LOC104800743, LOC104800745, LOC104800750, LOC104800765, LOC104800771, LOC104800777, LOC104800782, LOC104800788,
LOC104800797, LOC104800798, LOC104800799, LOC104800803, LOC104800805, LOC104800807, LOC104800813, LOC104800814, LOC104800815, LOC104800819, LOC104800824, LOC104800846, LOC104800848, LOC104800849, LOC104800867, LOC104800868, LOC104800875, LOC104800876, LOC104800880, LOC104800884, LOC104800891, LOC104800898, LOC104800901, LOC104800905, LOC104800916,
LOC104800931, LOC104800938, LOC104800942, LOC104800943, LOC104800950, LOC104800955, LOC104800958, LOC104800962, LOC104800965, LOC104800969, LOC104800970, LOC104800977, LOC104800984, LOC104800985, LOC104800995, LOC104801009, LOC104801014, LOC104801016, LOC104801022, LOC104801024, LOC104801029, LOC104801036, LOC104801038, LOC104801048, LOC104801052,
LOC104801058, LOC104801065, LOC104801072, LOC104801073, LOC104801078, LOC104801079, LOC104801080, LOC104801081, LOC104801084, LOC104801090, LOC104801091, LOC104801092, LOC104801097, LOC104801098, LOC104801100, LOC104801101, LOC104801104, LOC104801106, LOC104801109, LOC104801111, LOC104801112, LOC104801113, LOC104801115, LOC104801122, LOC104801127,
LOC104801128, LOC104801130, LOC104801137, LOC104801140, LOC104801160, LOC104801163, LOC104801167, LOC104801189, LOC104801191, LOC104801194, LOC104801195, LOC104801201, LOC104801205, LOC104801207, LOC104801229, LOC104801230, LOC104801234, LOC104801256, LOC104801264, LOC104801269, LOC104801276, LOC104801277, LOC104801281, LOC104801282, LOC104801283,
LOC104801295, LOC104801303, LOC104801323, LOC104801327, LOC104801329, LOC104801331, LOC104801337, LOC104801338, LOC104801340, LOC104801341, LOC104801354, LOC104801361, LOC104801362, LOC104801364, LOC104801366, LOC104801374, LOC104801376, LOC104801379, LOC104801382, LOC104801386, LOC104801387, LOC104801388, LOC104801405, LOC104801410, LOC104801421,
LOC104801431, LOC104801451, LOC104801458, LOC104801478, LOC104801479, LOC104801487, LOC104801488, LOC104801489, LOC104801490, LOC104801491, LOC104801498, LOC104801499, LOC104801504, LOC104801507, LOC104801508, LOC104801511, LOC104801512, LOC104801534, LOC104801538, LOC104801546, LOC104801548, LOC104801553, LOC104801555, LOC104801562, LOC104801564,
LOC104801566, LOC104801577, LOC104801578, LOC104801584, LOC104801587, LOC104801591, LOC104801592, LOC104801594, LOC104801596, LOC104801606, LOC104801607, LOC104801615, LOC104801618, LOC104801622, LOC104801625, LOC104801650, LOC104801652, LOC104801672, LOC104801683, LOC104801684, LOC104801685, LOC104801695, LOC104801704, LOC104801709, LOC104801718,
LOC104801723, LOC104801728, LOC104801751, LOC104801759, LOC104801773, LOC104801789, LOC104801790, LOC104801791, LOC104801802, LOC104801807, LOC104801812, LOC104801816, LOC104801822, LOC104801825, LOC104801827, LOC104801828, LOC104801831, LOC104801838, LOC104801841, LOC104801861, LOC104801866, LOC104801867, LOC104801879, LOC104801886, LOC104801887,
LOC104801893, LOC104801902, LOC104801908, LOC104801911, LOC104801920, LOC104801921, LOC104801922, LOC104801927, LOC104801946, LOC104801947, LOC104801957, LOC104801973, LOC104801981, LOC104801982, LOC104801984, LOC104801987, LOC104801990, LOC104801994, LOC104801999, LOC104802001, LOC104802007, LOC104802010, LOC104802017, LOC104802023, LOC104802024,
LOC104802025, LOC104802029, LOC104802031, LOC104802034, LOC104802046, LOC104802049, LOC104802050, LOC104802058, LOC104802059, LOC104802061, LOC104802065, LOC104802069, LOC104802073, LOC104802090, LOC104802094, LOC104802098, LOC104802102, LOC104802118, LOC104802120, LOC104802122, LOC104802124, LOC104802128, LOC104802130, LOC104802133, LOC104802134,
LOC104802136, LOC104802139, LOC104802141, LOC104802145, LOC104802148, LOC104802152, LOC104802153, LOC104802164, LOC104802173, LOC104802179, LOC104802185, LOC104802189, LOC104802192, LOC104802200, LOC104802202, LOC104802208, LOC104802217, LOC104802220, LOC104802227, LOC104802232, LOC104802236, LOC104802247, LOC104802254, LOC104802258, LOC104802263,
LOC104802267, LOC104802268, LOC104802269, LOC104802272, LOC104802276, LOC104802280, LOC104802285, LOC104802287, LOC104802288, LOC104802297, LOC104802298, LOC104802300, LOC104802301, LOC104802306, LOC104802319, LOC104802320, LOC104802324, LOC104802326, LOC104802328, LOC104802344, LOC104802345, LOC104802352, LOC104802365, LOC104802375, LOC104802377,
LOC104802379, LOC104802380, LOC104802395, LOC104802396, LOC104802402, LOC104802405, LOC104802408, LOC104802409, LOC104802410, LOC104802412, LOC104802414, LOC104802423, LOC104802431, LOC104802434, LOC104802437, LOC104802439, LOC104802449, LOC104802468, LOC104802470, LOC104802471, LOC104802472, LOC104802474, LOC104802477, LOC104802489, LOC104802490,
LOC104802494, LOC104802501, LOC104802502, LOC104802504, LOC104802505, LOC104802509, LOC104802515, LOC104802521, LOC104802526, LOC104802527, LOC104802533, LOC104802539, LOC104802541, LOC104802543, LOC104802551, LOC104802553, LOC104802554, LOC104802560, LOC104802561, LOC104802563, LOC104802566, LOC104802567, LOC104802576, LOC104802578, LOC104802581,
LOC104802585, LOC104802587, LOC104802604, LOC104802605, LOC104802616, LOC104802619, LOC104802622, LOC104802629, LOC104802631, LOC104802635, LOC104802636, LOC104802637, LOC104802638, LOC104802643, LOC104802651, LOC104802652, LOC104802654, LOC104802656, LOC104802658, LOC104802664, LOC104802673, LOC104802681, LOC104802694, LOC104802711, LOC104802713,
LOC104802729, LOC104802733, LOC104802734, LOC104802758, LOC104802760, LOC104802761, LOC104802765, LOC104802772, LOC104802776, LOC104802780, LOC104802781, LOC104802783, LOC104802787, LOC104802789, LOC104802792, LOC104802795, LOC104802802, LOC104802804, LOC104802816, LOC104802817, LOC104802827, LOC104802829, LOC104802830, LOC104802836, LOC104802839,
LOC104802850, LOC104802858, LOC104802863, LOC104802875, LOC104802885, LOC104802888, LOC104802898, LOC104802909, LOC104802918, LOC104802922, LOC104802931, LOC104802932, LOC104802934, LOC104802939, LOC104802940, LOC104802941, LOC104802969, LOC104802970, LOC104802971, LOC104802977, LOC104802983, LOC104802992, LOC104802997, LOC104803004, LOC104803017,
LOC104803033, LOC104803034, LOC104803035, LOC104803039, LOC104803040, LOC104803042, LOC104803045, LOC104803051, LOC104803053, LOC104803056, LOC104803057, LOC104803058, LOC104803063, LOC104803069, LOC104803071, LOC104803075, LOC104803081, LOC104803082, LOC104803096, LOC104803102, LOC104803106, LOC104803129, LOC104803136, LOC104803137, LOC104803139,
LOC104803141, LOC104803150, LOC104803151, LOC104803172, LOC104803196, LOC104803206, LOC104803209, LOC104803211, LOC104803217, LOC104803230, LOC104803234, LOC104803236, LOC104803244, LOC104803245, LOC104803246, LOC104803256, LOC104803257, LOC104803258, LOC104803263, LOC104803264, LOC104803265, LOC104803268, LOC104803273, LOC104803280, LOC104803282,
LOC104803284, LOC104803286, LOC104803291, LOC104803293, LOC104803294, LOC104803305, LOC104803307, LOC104803315, LOC104803319, LOC104803324, LOC104803326, LOC104803334, LOC104803335, LOC104803337, LOC104803338, LOC104803340, LOC104803345, LOC104803347, LOC104803353, LOC104803358, LOC104803361, LOC104803365, LOC104803366, LOC104803370, LOC104803375,
LOC104803378, LOC104803379, LOC104803383, LOC104803389, LOC104803396, LOC104803401, LOC104803405, LOC104803407, LOC104803409, LOC104803413, LOC104803418, LOC104803423, LOC104803439, LOC104803441, LOC104803451, LOC104803453, LOC104803455, LOC104803467, LOC104803470, LOC104803474, LOC104803485, LOC104803488, LOC104803491, LOC104803498, LOC104803500,
LOC104803504, LOC104803506, LOC104803512, LOC104803522, LOC104803524, LOC104803526, LOC104803527, LOC104803528, LOC104803529, LOC104803535, LOC104803542, LOC104803545, LOC104803546, LOC104803549, LOC104803551, LOC104803553, LOC104803559, LOC104803561, LOC104803564, LOC104803565, LOC104803578, LOC104803580, LOC104803584, LOC104803591, LOC104803594,
LOC104803598, LOC104803609, LOC104803626, LOC104803634, LOC104803640, LOC104803650, LOC104803655, LOC104803661, LOC104803662, LOC104803685, LOC104803690, LOC104803698, LOC104803704, LOC104803705, LOC104803707, LOC104803708, LOC104803712, LOC104803718, LOC104803719, LOC104803722, LOC104803723, LOC104803724, LOC104803728, LOC104803732, LOC104803733,
LOC104803743, LOC104803744, LOC104803745, LOC104803746, LOC104803753, LOC104803754, LOC104803758, LOC104803761, LOC104803764, LOC104803779, LOC104803783, LOC104803786, LOC104803789, LOC104803793, LOC104803794, LOC104803801, LOC104803816, LOC104803818, LOC104803820, LOC104803821, LOC104803829, LOC104803832, LOC104803836, LOC104803839, LOC104803842,
LOC104803853, LOC104803857, LOC104803858, LOC104803860, LOC104803868, LOC104803869, LOC104803871, LOC104803881, LOC104803882, LOC104803885, LOC104803888, LOC104803897, LOC104803898, LOC104803899, LOC104803900, LOC104803901, LOC104803903, LOC104803923, LOC104803936, LOC104803940, LOC104803943, LOC104803944, LOC104803951, LOC104803954, LOC104803967,
LOC104803971, LOC104803980, LOC104803984, LOC104803989, LOC104803990, LOC104803994, LOC104803998, LOC104804002, LOC104804012, LOC104804014, LOC104804021, LOC104804032, LOC104804036, LOC104804037, LOC104804038, LOC104804039, LOC104804046, LOC104804048, LOC104804051, LOC104804062, LOC104804069, LOC104804075, LOC104804076, LOC104804080, LOC104804091,
LOC104804097, LOC104804102, LOC104804105, LOC104804106, LOC104804107, LOC104804111, LOC104804130, LOC104804139, LOC104804140, LOC104804141, LOC104804142, LOC104804146, LOC104804158, LOC104804170, LOC104804175, LOC104804177, LOC104804185, LOC104804188, LOC104804189, LOC104804194, LOC104804210, LOC104804213, LOC104804214, LOC104804222, LOC104804236,
LOC104804240, LOC104804248, LOC104804250, LOC104804253, LOC104804258, LOC104804272, LOC104804279, LOC104804286, LOC104804287, LOC104804291, LOC104804292, LOC104804303, LOC104804307, LOC104804310, LOC104804316, LOC104804319, LOC104804326, LOC104804333, LOC104804339, LOC104804340, LOC104804341, LOC104804347, LOC104804355, LOC104804357, LOC104804360,
LOC104804361, LOC104804366, LOC104804367, LOC104804374, LOC104804376, LOC104804390, LOC104804394, LOC104804401, LOC104804402, LOC104804403, LOC104804410, LOC104804418, LOC104804423, LOC104804425, LOC104804430, LOC104804431, LOC104804432, LOC104804434, LOC104804435, LOC104804437, LOC104804438, LOC104804440, LOC104804444, LOC104804450, LOC104804452,
LOC104804458, LOC104804459, LOC104804460, LOC104804463, LOC104804464, LOC104804466, LOC104804468, LOC104804473, LOC104804482, LOC104804489, LOC104804494, LOC104804502, LOC104804511, LOC104804512, LOC104804514, LOC104804517, LOC104804521, LOC104804527, LOC104804528, LOC104804534, LOC104804542, LOC104804551, LOC104804566, LOC104804573, LOC104804577,
LOC104804578, LOC104804582, LOC104804585, LOC104804586, LOC104804588, LOC104804603, LOC104804605, LOC104804611, LOC104804613, LOC104804616, LOC104804620, LOC104804621, LOC104804641, LOC104804658, LOC104804663, LOC104804679, LOC104804690, LOC104804693, LOC104804696, LOC104804704, LOC104804709, LOC104804711, LOC104804713, LOC104804728, LOC104804732,
LOC104804737, LOC104804741, LOC104804751, LOC104804757, LOC104804761, LOC104804763, LOC104804768, LOC104804769, LOC104804776, LOC104804785, LOC104804799, LOC104804805, LOC104804806, LOC104804810, LOC104804811, LOC104804812, LOC104804814, LOC104804819, LOC104804829, LOC104804834, LOC104804853, LOC104804854, LOC104804858, LOC104804863, LOC104804867,
LOC104804883, LOC104804889, LOC104804892, LOC104804893, LOC104804894, LOC104804904, LOC104804906, LOC104804908, LOC104804911, LOC104804920, LOC104804926, LOC104804933, LOC104804947, LOC104804958, LOC104804961, LOC104804965, LOC104804969, LOC104804973, LOC104804974, LOC104804984, LOC104805001, LOC104805012, LOC104805015, LOC104805019, LOC104805023,
LOC104805043, LOC104805047, LOC104805049, LOC104805058, LOC104805059, LOC104805063, LOC104805067, LOC104805078, LOC104805082, LOC104805083, LOC104805084, LOC104805085, LOC104805086, LOC104805087, LOC104805097, LOC104805098, LOC104805106, LOC104805107, LOC104805113, LOC104805115, LOC104805118, LOC104805119, LOC104805120, LOC104805122, LOC104805124,
LOC104805141, LOC104805146, LOC104805147, LOC104805169, LOC104805171, LOC104805177, LOC104805181, LOC104805183, LOC104805185, LOC104805193, LOC104805204, LOC104805205, LOC104805208, LOC104805209, LOC104805210, LOC104805219, LOC104805223, LOC104805227, LOC104805229, LOC104805231, LOC104805232, LOC104805236, LOC104805242, LOC104805246, LOC104805247,
LOC104805250, LOC104805253, LOC104805255, LOC104805256, LOC104805265, LOC104805271, LOC104805280, LOC104805285, LOC104805291, LOC104805296, LOC104805305, LOC104805314, LOC104805321, LOC104805324, LOC104805331, LOC104805336, LOC104805337, LOC104805339, LOC104805344, LOC104805350, LOC104805351, LOC104805363, LOC104805375, LOC104805376, LOC104805387,
LOC104805393, LOC104805405, LOC104805406, LOC104805407, LOC104805414, LOC104805418, LOC104805429, LOC104805433, LOC104805435, LOC104805438, LOC104805439, LOC104805450, LOC104805458, LOC104805461, LOC104805462, LOC104805467, LOC104805468, LOC104805472, LOC104805487, LOC104805488, LOC104805491, LOC104805496, LOC104805497, LOC104805511, LOC104805518,
LOC104805519, LOC104805520, LOC104805526, LOC104805530, LOC104805531, LOC104805541, LOC104805545, LOC104805546, LOC104805547, LOC104805552, LOC104805553, LOC104805555, LOC104805556, LOC104805560, LOC104805562, LOC104805571, LOC104805577, LOC104805582, LOC104805593, LOC104805594, LOC104805604, LOC104805609, LOC104805613, LOC104805617, LOC104805618,
LOC104805622, LOC104805624, LOC104805628, LOC104805647, LOC104805649, LOC104805654, LOC104805655, LOC104805657, LOC104805659, LOC104805660, LOC104805661, LOC104805665, LOC104805666, LOC104805670, LOC104805671, LOC104805672, LOC104805677, LOC104805692, LOC104805720, LOC104805721, LOC104805723, LOC104805725, LOC104805726, LOC104805728, LOC104805736,
LOC104805761, LOC104805765, LOC104805767, LOC104805773, LOC104805777, LOC104805778, LOC104805793, LOC104805795, LOC104805800, LOC104805802, LOC104805808, LOC104805810, LOC104805818, LOC104805821, LOC104805823, LOC104805824, LOC104805826, LOC104805830, LOC104805843, LOC104805847, LOC104805850, LOC104805854, LOC104805858, LOC104805866, LOC104805867,
LOC104805877, LOC104805894, LOC104805899, LOC104805901, LOC104805903, LOC104805905, LOC104805909, LOC104805913, LOC104805917, LOC104805918, LOC104805923, LOC104805925, LOC104805950, LOC104805953, LOC104805962, LOC104805974, LOC104805978, LOC104805982, LOC104805995, LOC104806018, LOC104806020, LOC104806025, LOC104806032, LOC104806038, LOC104806045,
LOC104806060, LOC104806078, LOC104806079, LOC104806082, LOC104806087, LOC104806092, LOC104806101, LOC104806106, LOC104806107, LOC104806114, LOC104806121, LOC104806132, LOC104806133, LOC104806134, LOC104806137, LOC104806140, LOC104806141, LOC104806144, LOC104806149, LOC104806152, LOC104806164, LOC104806173, LOC104806174, LOC104806177, LOC104806181,
LOC104806184, LOC104806187, LOC104806194, LOC104806216, LOC104806219, LOC104806220, LOC104806224, LOC104806226, LOC104806227, LOC104806228, LOC104806230, LOC104806233, LOC104806234, LOC104806249, LOC104806259, LOC104806268, LOC104806269, LOC104806270, LOC104806276, LOC104806280, LOC104806284, LOC104806286, LOC104806290, LOC104806291, LOC104806294,
LOC104806295, LOC104806301, LOC104806304, LOC104806326, LOC104806327, LOC104806328, LOC104806329, LOC104806331, LOC104806332, LOC104806338, LOC104806339, LOC104806341, LOC104806344, LOC104806349, LOC104806350, LOC104806355, LOC104806357, LOC104806363, LOC104806364, LOC104806365, LOC104806371, LOC104806374, LOC104806379, LOC104806391, LOC104806397,
LOC104806398, LOC104806399, LOC104806417, LOC104806420, LOC104806425, LOC104806433, LOC104806440, LOC104806442, LOC104806463, LOC104806467, LOC104806473, LOC104806477, LOC104806486, LOC104806487, LOC104806492, LOC104806493, LOC104806499, LOC104806502, LOC104806503, LOC104806504, LOC104806505, LOC104806508, LOC104806514, LOC104806518, LOC104806533,
LOC104806543, LOC104806552, LOC104806555, LOC104806556, LOC104806562, LOC104806564, LOC104806567, LOC104806568, LOC104806570, LOC104806590, LOC104806591, LOC104806593, LOC104806602, LOC104806603, LOC104806615, LOC104806617, LOC104806619, LOC104806626, LOC104806642, LOC104806654, LOC104806660, LOC104806662, LOC104806663, LOC104806687, LOC104806688,
LOC104806693, LOC104806694, LOC104806697, LOC104806700, LOC104806701, LOC104806705, LOC104806706, LOC104806712, LOC104806713, LOC104806717, LOC104806720, LOC104806723, LOC104806724, LOC104806725, LOC104806729, LOC104806752, LOC104806754, LOC104806756, LOC104806758, LOC104806764, LOC104806789, LOC104806790, LOC104806798, LOC104806799, LOC104806800,
LOC104806822, LOC104806831, LOC104806846, LOC104806849, LOC104806850, LOC104806852, LOC104806860, LOC104806861, LOC104806862, LOC104806868, LOC104806869, LOC104806871, LOC104806877, LOC104806881, LOC104806882, LOC104806897, LOC104806902, LOC104806904, LOC104806906, LOC104806915, LOC104806918, LOC104806921, LOC104806924, LOC104806930, LOC104806932,
LOC104806939, LOC104806942, LOC104806949, LOC104806950, LOC104806951, LOC104806965, LOC104806968, LOC104806969, LOC104806977, LOC104807008, LOC104807010, LOC104807015, LOC104807017, LOC104807018, LOC104807025, LOC104807036, LOC104807046, LOC104807052, LOC104807059, LOC104807068, LOC104807072, LOC104807077, LOC104807082, LOC104807085, LOC104807089,
LOC104807094, LOC104807096, LOC104807102, LOC104807109, LOC104807132, LOC104807141, LOC104807142, LOC104807158, LOC104807166, LOC104807169, LOC104807171, LOC104807184, LOC104807190, LOC104807200, LOC104807201, LOC104807207, LOC104807208, LOC104807212, LOC104807220, LOC104807221, LOC104807223, LOC104807227, LOC104807228, LOC104807229, LOC104807255,
LOC104807256, LOC104807260, LOC104807261, LOC104807264, LOC104807267, LOC104807270, LOC104807273, LOC104807276, LOC104807277, LOC104807278, LOC104807285, LOC104807288, LOC104807289, LOC104807293, LOC104807295, LOC104807297, LOC104807298, LOC104807313, LOC104807315, LOC104807317, LOC104807335, LOC104807343, LOC104807349, LOC104807354, LOC104807364,
LOC104807366, LOC104807369, LOC104807373, LOC104807374, LOC104807375, LOC104807376, LOC104807380, LOC104807392, LOC104807402, LOC104807403, LOC104807406, LOC104807413, LOC104807414, LOC104807416, LOC104807421, LOC104807425, LOC104807432, LOC104807436, LOC104807439, LOC104807440, LOC104807443, LOC104807459, LOC104807461, LOC104807465, LOC104807468,
LOC104807470, LOC104807471, LOC104807477, LOC104807485, LOC104807487, LOC104807492, LOC104807496, LOC104807508, LOC104807509, LOC104807512, LOC104807517, LOC104807518, LOC104807519, LOC104807525, LOC104807527, LOC104807529, LOC104807532, LOC104807537, LOC104807544, LOC104807549, LOC104807550, LOC104807553, LOC104807554, LOC104807555, LOC104807559,
LOC104807562, LOC104807565, LOC104807575, LOC104807577, LOC104807578, LOC104807580, LOC104807585, LOC104807587, LOC104807599, LOC104807605, LOC104807606, LOC104807607, LOC104807610, LOC104807615, LOC104807625, LOC104807631, LOC104807635, LOC104807638, LOC104807643, LOC104807644, LOC104807656, LOC104807661, LOC104807663, LOC104807667, LOC104807668,
LOC104807669, LOC104807675, LOC104807676, LOC104807677, LOC104807680, LOC104807681, LOC104807684, LOC104807689, LOC104807702, LOC104807703, LOC104807704, LOC104807715, LOC104807716, LOC104807723, LOC104807724, LOC104807728, LOC104807731, LOC104807732, LOC104807733, LOC104807738, LOC104807742, LOC104807763, LOC104807765, LOC104807770, LOC104807771,
LOC104807772, LOC104807774, LOC104807800, LOC104807804, LOC104807805, LOC104807810, LOC104807811, LOC104807812, LOC104807825, LOC104807826, LOC104807827, LOC104807828, LOC104807829, LOC104807840, LOC104807861, LOC104807862, LOC104807896, LOC104807899, LOC104807900, LOC104807901, LOC104807903, LOC104807905, LOC104807907, LOC104807908, LOC104807912,
LOC104807920, LOC104807925, LOC104807927, LOC104807931, LOC104807934, LOC104807935, LOC104807939, LOC104807950, LOC104807951, LOC104807957, LOC104807969, LOC104807977, LOC104807980, LOC104807996, LOC104807999, LOC104808024, LOC104808025, LOC104808032, LOC104808044, LOC104808048, LOC104808053, LOC104808054, LOC104808061, LOC104808069, LOC104808074,
LOC104808077, LOC104808083, LOC104808084, LOC104808085, LOC104808096, LOC104808125, LOC104808126, LOC104808135, LOC104808140, LOC104808145, LOC104808149, LOC104808159, LOC104808169, LOC104808182, LOC104808184, LOC104808187, LOC104808197, LOC104808206, LOC104808207, LOC104808213, LOC104808215, LOC104808220, LOC104808229, LOC104808234, LOC104808239,
LOC104808246, LOC104808248, LOC104808252, LOC104808254, LOC104808263, LOC104808265, LOC104808271, LOC104808275, LOC104808278, LOC104808282, LOC104808284, LOC104808288, LOC104808289, LOC104808303, LOC104808305, LOC104808308, LOC104808310, LOC104808313, LOC104808325, LOC104808332, LOC104808343, LOC104808352, LOC104808353, LOC104808364, LOC104808369

Regulon: LOC104824270 targets
Product: dof zinc finger protein DOF3.6-like
